Pathway: Fluorobenzoate degradation - Acidisarcina polymorpha
KEGG pathway abas00364
Organism: Acidisarcina polymorpha (Prokaryotes > Bacteria > Acidobacteriota > Acidisarcina)
The steps and any description are KEGG's general ones. This genome's genes are matched to them by orthology.
Class: Metabolism > Xenobiotics biodegradation and metabolism

## Reactions
- 5-Fluoromuconolactone => 2-Maleylacetate. 5-Fluoromuconolactone + H2O <=> 2-Maleylacetate + Hydrofluoric acid (R08120, EC 3.1.1.45). Catalysed by carboxymethylenebutenolidase: ACPOL_4468, ACPOL_6223, ACPOL_6626, ACPOL_5889, ACPOL_6687.
- 4-Fluoromuconolactone => 2-Maleylacetate. 4-Fluoromuconolactone + H2O <=> 2-Maleylacetate + Hydrofluoric acid (R08121, EC 3.1.1.45). Catalysed by carboxymethylenebutenolidase: ACPOL_4468, ACPOL_6223, ACPOL_6626, ACPOL_5889, ACPOL_6687.
